RrC2968_p1 targets
Raphanus raphanistrum, PlantRegMap

Method: promoter scan with the factor's binding motif, no further support

Genes with the motif in their promoter (485):
RrC13453_p1 RrC7529_p1 RrC30649_p1 RrC5265_p2 RrC18307_p1 RrC7808_p3 RrC804_p5 RrC23702_p1 RrC22724_p1 RrC1397_p4 RrC274_p3 RrC1206_p3 RrC719_p4 RrC4898_p2 RrC6352_p1 RrC2468_p3 RrC26321_p1 RrC7877_p1 RrC1345_p3 RrC2554_p2 RrC3653_p2 RrC551_p2 RrC7257_p1 RrC146_p3 RrC26283_p1
RrC1099_p4 RrC1093_p5 RrC1985_p7 RrC15189_p1 RrC7437_p1 RrC33667_p1 RrC52809_p1 RrC23785_p2 RrC1836_p2 RrC3875_p3 RrC11014_p1 RrC6790_p1 RrC25399_p1 RrC9331_p1 RrC1246_p6 RrC1592_p4 RrC1319_p3 RrC5432_p1 RrC2723_p2 RrC15931_p1 RrC5976_p2 RrC4052_p1 RrC2462_p1 RrC41383_p1 RrC31921_p1
RrC2214_p6 RrC4360_p2 RrC1472_p1 RrC438_p5 RrC2236_p4 RrC2124_p3 RrC5132_p2 RrC1528_p1 RrC57_p2 RrC6475_p2 RrC7_p16 RrC28692_p1 RrC2993_p1 RrC25205_p1 RrC4132_p1 RrC10483_p1 RrC5297_p2 RrC2749_p1 RrC428_p5 RrC14882_p2 RrC1303_p6 RrC9675_p1 RrC22844_p1 RrC10778_p1 RrC438_p6
RrC1553_p2 RrC12529_p1 RrC21016_p1 RrC559_p11 RrC11992_p2 RrC6542_p1 RrC6861_p4 RrC1674_p2 RrC6126_p1 RrC124_p7 RrC31271_p1 RrC1724_p2 RrC16_p12 RrC30054_p1 RrC23029_p1 RrC16379_p1 RrC3505_p2 RrC5128_p2 RrC5760_p1 RrC5396_p2 RrC12108_p1 RrC40_p11 RrC48038_p1 RrC569_p2 RrC31536_p1
RrC13832_p1 RrC1014_p3 RrC15777_p1 RrC28813_p1 RrC974_p5 RrC3931_p3 RrC12198_p1 RrC1467_p1 RrC8_p11 RrC5744_p3 RrC10813_p1 RrC11899_p1 RrC3118_p4 RrC121_p5 RrC12583_p1 RrC18_p10 RrC253_p1 RrC14176_p2 RrC390_p6 RrC13777_p2 RrC779_p9 RrC6344_p3 RrC2701_p6 RrC4407_p1 RrC9025_p1
RrC1883_p3 RrC2550_p2 RrC3393_p1 RrC3482_p1 RrC720_p2 RrC347_p8 RrC7633_p2 RrC13862_p1 RrC71_p10 RrC19138_p1 RrC13200_p1 RrC1313_p1 RrC1671_p1 RrC1446_p4 RrC3389_p3 RrC17776_p1 RrC11013_p2 RrC13586_p2 RrC606_p12 RrC121_p13 RrC2505_p1 RrC2221_p3 RrC4470_p4 RrC8872_p2 RrC121_p4
RrC38469_p1 RrC9695_p3 RrC1609_p10 RrC633_p6 RrC2142_p1 RrC3348_p3 RrC2977_p3 RrC3301_p3 RrC14882_p3 RrC8244_p1 RrC799_p7 RrC522_p7 RrC8981_p1 RrC9226_p1 RrC8648_p1 RrC32117_p1 RrC651_p3 RrC99_p6 RrC1540_p3 RrC3624_p4 RrC12731_p1 RrC1987_p2 RrC7034_p4 RrC1160_p1 RrC1310_p5
RrC25_p9 RrC413_p6 RrC880_p4 RrC470_p4 RrC34573_p1 RrC24925_p1 RrC48677_p1 RrC6016_p1 RrC1750_p1 RrC16256_p1 RrC25490_p1 RrC4538_p1 RrC15413_p1 RrC5476_p2 RrC4923_p2 RrC6146_p3 RrC40_p3 RrC5642_p3 RrC1548_p6 RrC26254_p1 RrC4782_p4 RrC376_p9 RrC13921_p1 RrC5614_p1 RrC27413_p1
RrC907_p3 RrC23122_p1 RrC15_p7 RrC3204_p3 RrC33019_p1 RrC26490_p1 RrC4934_p3 RrC1095_p5 RrC12762_p2 RrC44092_p1 RrC11145_p1 RrC9673_p2 RrC8234_p1 RrC36449_p1 RrC11090_p1 RrC705_p5 RrC1897_p2 RrC40959_p1 RrC21652_p1 RrC7713_p2 RrC2495_p2 RrC20502_p1 RrC27294_p1 RrC774_p5 RrC3201_p2
RrC25588_p1 RrC15650_p1 RrC4808_p2 RrC2787_p2 RrC3185_p1 RrC4270_p5 RrC30173_p1 RrC1122_p6 RrC9150_p1 RrC9765_p1 RrC4693_p2 RrC6856_p2 RrC3445_p1 RrC8471_p1 RrC4091_p2 RrC12155_p1 RrC22292_p1 RrC19_p9 RrC49515_p1 RrC871_p1 RrC2149_p1 RrC4166_p3 RrC17625_p1 RrC238_p3 RrC1957_p3
RrC15640_p2 RrC15633_p1 RrC4030_p1 RrC21362_p1 RrC99_p5 RrC10587_p2 RrC14491_p2 RrC4196_p4 RrC13124_p1 RrC2115_p3 RrC305_p3 RrC1374_p1 RrC6076_p1 RrC346_p6 RrC1279_p1 RrC28897_p1 RrC13905_p1 RrC2557_p2 RrC3011_p1 RrC4503_p2 RrC3047_p4 RrC2928_p1 RrC12564_p1 RrC834_p5 RrC17_p5
RrC2531_p4 RrC12690_p1 RrC5660_p1 RrC2246_p4 RrC9112_p1 RrC2098_p4 RrC1778_p1 RrC1847_p1 RrC26685_p2 RrC338_p6 RrC3428_p3 RrC968_p2 RrC18071_p1 RrC43_p1 RrC11341_p1 RrC6902_p1 RrC7420_p1 RrC8183_p1 RrC917_p2 RrC779_p5 RrC351_p2 RrC1592_p3 RrC192_p8 RrC15511_p1 RrC2743_p5
RrC4027_p3 RrC1088_p6 RrC1879_p3 RrC22640_p1 RrC3267_p3 RrC119_p9 RrC1206_p2 RrC17670_p1 RrC3098_p3 RrC1992_p2 RrC10496_p1 RrC7790_p1 RrC20257_p1 RrC16246_p1 RrC7879_p1 RrC193_p9 RrC13258_p1 RrC1674_p3 RrC7422_p3 RrC4147_p1 RrC7538_p3 RrC8226_p1 RrC12404_p2 RrC2511_p1 RrC2482_p2
RrC7622_p3 RrC8667_p2 RrC6178_p1 RrC24544_p1 RrC985_p3 RrC26962_p1 RrC3698_p1 RrC114_p3 RrC14287_p2 RrC5849_p1 RrC22956_p1 RrC1975_p3 RrC4270_p6 RrC17762_p1 RrC18971_p2 RrC2827_p1 RrC11031_p1 RrC5865_p1 RrC729_p3 RrC167_p2 RrC8818_p1 RrC1089_p1 RrC1404_p3 RrC18404_p1 RrC1013_p7
RrC20698_p1 RrC28326_p1 RrC2_p4 RrC163_p2 RrC247_p12 RrC4313_p3 RrC1610_p2 RrC5760_p2 RrC11326_p1 RrC14659_p1 RrC110_p6 RrC15959_p1 RrC1133_p7 RrC1511_p2 RrC19333_p1 RrC295_p1 RrC2567_p3 RrC5124_p1 RrC46_p6 RrC90_p5 RrC19994_p1 RrC400_p6 RrC17665_p1 RrC17636_p1 RrC1780_p1
RrC18271_p1 RrC22625_p1 RrC1036_p1 RrC23925_p1 RrC13036_p1 RrC37_p12 RrC919_p2 RrC14147_p1 RrC68_p8 RrC2679_p1 RrC13509_p1 RrC4898_p3 RrC10008_p1 RrC15194_p1 RrC34465_p1 RrC15086_p1 RrC10739_p2 RrC2495_p1 RrC7654_p1 RrC581_p2 RrC9853_p2 RrC2080_p3 RrC7283_p2 RrC1630_p1 RrC1013_p6
RrC4521_p1 RrC17920_p1 RrC13722_p1 RrC1571_p1 RrC61_p2 RrC2053_p1 RrC147_p10 RrC10175_p2 RrC2403_p2 RrC265_p5 RrC2005_p2 RrC969_p4 RrC951_p5 RrC2636_p4 RrC16134_p1 RrC9695_p2 RrC13710_p1 RrC39_p10 RrC3809_p3 RrC2939_p1 RrC2031_p3 RrC1395_p2 RrC1726_p2 RrC6204_p4 RrC1828_p1
RrC5913_p2 RrC36078_p1 RrC677_p4 RrC16393_p1 RrC834_p4 RrC501_p8 RrC9093_p2 RrC14479_p1 RrC2636_p3 RrC19890_p1 RrC7903_p2 RrC3060_p1 RrC98_p4 RrC164_p7 RrC22873_p1 RrC3214_p1 RrC896_p8 RrC1541_p3 RrC4090_p3 RrC18542_p1 RrC2381_p3 RrC226_p1 RrC22356_p1 RrC29477_p1 RrC1117_p2
RrC5699_p2 RrC2941_p1 RrC633_p5 RrC9125_p2 RrC8991_p2 RrC27573_p1 RrC46185_p1 RrC51214_p1 RrC5809_p3 RrC13824_p1 RrC2957_p1 RrC1642_p2 RrC394_p10 RrC11600_p1 RrC8188_p3 RrC249_p10 RrC5205_p1 RrC24132_p1 RrC21907_p1 RrC5255_p2 RrC15308_p1 RrC3463_p1 RrC33507_p1 RrC1052_p3 RrC2181_p3
RrC3875_p2 RrC1544_p6 RrC10995_p1 RrC6977_p1 RrC18_p11 RrC371_p5 RrC4807_p1 RrC11878_p2 RrC728_p6 RrC28165_p1
